Pathway: Arachidonic acid metabolism - Pyrus communis (pear)
KEGG pathway pcox00590
Organism: Pyrus communis (pear) (Eukaryotes > Plants > Eudicots > Rose family)
Genes are placed on KEGG's reference pathway by orthology. The organism may not use every step.
Only part of this genome's gene assignments is listed here.
Class: Metabolism > Lipid metabolism

Reactions:
  Prostaglandin H2 <=> Prostaglandin E2 (R02265, EC 5.3.99.3). Catalysed by microsomal prostaglandin-E synthase 2: 137718296, 137718732.
